IMP biosynthesis via de novo pathway in Kluyveromyces dobzhanskii CBS 2104

Class: Purine metabolism. Proteins placed by automatic annotation (unreviewed entries).

Sub-pathway: IMP from 5-formamido-1-(5-phospho-D-ribosyl)imidazole-4-carboxamide
Step 1 of 1: IMP cyclohydrolase (EC 3.5.4.10); phosphoribosylaminoimidazolecarboxamide formyltransferase (EC 2.1.2.3). Genes: KLDO_g4397 (A0A0A8LD31)
  IMP + H2O = 5-formamido-1-(5-phospho-D-ribosyl)imidazole-4-carboxamide [RHEA:18445]
  (6R)-10-formyltetrahydrofolate + 5-amino-1-(5-phospho-beta-D-ribosyl)imidazole-4-carboxamide = 5-formamido-1-(5-phospho-D-ribosyl)imidazole-4-carboxamide + (6S)-5,6,7,8-tetrahydrofolate [RHEA:22192]

Sub-pathway: N(1)-(5-phospho-D-ribosyl)glycinamide from 5-phospho-alpha-D-ribose 1-diphosphate
Step 1 of 2: amidophosphoribosyltransferase (EC 2.4.2.14). Genes: KLDO_g292 (A0A0A8L1F3)
  5-phospho-beta-D-ribosylamine + L-glutamate + diphosphate = 5-phospho-alpha-D-ribose 1-diphosphate + L-glutamine + H2O [RHEA:14905]

Sub-pathway: N(2)-formyl-N(1)-(5-phospho-D-ribosyl)glycinamide from N(1)-(5-phospho-D-ribosyl)glycinamide (10-formyl THF route)
Step 1 of 1: phosphoribosylglycinamide formyltransferase 1 (EC 2.1.2.2). Genes: KLDO_g2748 (A0A0A8L6E9)
  N(1)-(5-phospho-beta-D-ribosyl)glycinamide + (6R)-10-formyltetrahydrofolate = N(2)-formyl-N(1)-(5-phospho-beta-D-ribosyl)glycinamide + (6S)-5,6,7,8-tetrahydrofolate + H(+) [RHEA:15053]

Sub-pathway: 5-amino-1-(5-phospho-D-ribosyl)imidazole from N(2)-formyl-N(1)-(5-phospho-D-ribosyl)glycinamide
Step 1 of 2: phosphoribosylformylglycinamidine synthase (EC 6.3.5.3). Genes: KLDO_g732 (A0A0A8L2R3)
  N(2)-formyl-N(1)-(5-phospho-beta-D-ribosyl)glycinamide + L-glutamine + ATP + H2O = 2-formamido-N(1)-(5-O-phospho-beta-D-ribosyl)acetamidine + L-glutamate + ADP + phosphate + H(+) [RHEA:17129]
Step 2 of 2: phosphoribosylformylglycinamidine cyclo-ligase (EC 6.3.3.1); phosphoribosylamine--glycine ligase (EC 6.3.4.13). Genes: KLDO_g35 (A0A0A8L0E7)
  2-formamido-N(1)-(5-O-phospho-beta-D-ribosyl)acetamidine + ATP = 5-amino-1-(5-phospho-beta-D-ribosyl)imidazole + ADP + phosphate + H(+) [RHEA:23032]
  5-phospho-beta-D-ribosylamine + glycine + ATP = N(1)-(5-phospho-beta-D-ribosyl)glycinamide + ADP + phosphate + H(+) [RHEA:17453]

Sub-pathway: 5-amino-1-(5-phospho-D-ribosyl)imidazole-4-carboxylate from 5-amino-1-(5-phospho-D-ribosyl)imidazole (carboxylase route)
Step 1 of 1: phosphoribosylaminoimidazole carboxylase (EC 4.1.1.21). Genes: KLDO_g2490 (A0A0A8L598)
  5-amino-1-(5-phospho-D-ribosyl)imidazole-4-carboxylate + H(+) = 5-amino-1-(5-phospho-beta-D-ribosyl)imidazole + CO2 [RHEA:10792]

Sub-pathway: 5-amino-1-(5-phospho-D-ribosyl)imidazole-4-carboxamide from 5-amino-1-(5-phospho-D-ribosyl)imidazole-4-carboxylate
Step 2 of 2: adenylosuccinate lyase (EC 4.3.2.2). Genes: KLDO_g4175 (A0A0A8LCU6)
  (2S)-2-[5-amino-1-(5-phospho-beta-D-ribosyl)imidazole-4-carboxamido]succinate = 5-amino-1-(5-phospho-beta-D-ribosyl)imidazole-4-carboxamide + fumarate [RHEA:23920]
  N(6)-(1,2-dicarboxyethyl)-AMP = fumarate + AMP [RHEA:16853]

Not placed at a step:
Other members. Genes: KLDO_g1153 (A0A0A8L3Z9)
